Isopentenyl diphosphate biosynthesis via DXP pathway in Aquipseudomonas campi

Class: Isoprenoid biosynthesis. Proteins placed by automatic annotation (unreviewed entries).

Sub-pathway: isopentenyl diphosphate from 1-deoxy-D-xylulose 5-phosphate
Step 1 of 6: 1-deoxy-D-xylulose-5-phosphate reductoisomerase (EC 1.1.1.267). Genes: dxr (HNE05_03265, A0A6M8FC18)
  2-C-methyl-D-erythritol 4-phosphate + NADP(+) = 1-deoxy-D-xylulose 5-phosphate + NADPH + H(+) [RHEA:13717]
Step 2 of 6: 2-C-methyl-D-erythritol 4-phosphate cytidylyltransferase (EC 2.7.7.60). Genes: ispD (HNE05_03345, A0A6M8F5B2)
  2-C-methyl-D-erythritol 4-phosphate + CTP + H(+) = 4-CDP-2-C-methyl-D-erythritol + diphosphate [RHEA:13429]
Step 3 of 6: 4-(cytidine 5'-diphospho)-2-C-methyl-D-erythritol kinase (EC 2.7.1.148). Genes: ispE (HNE05_02580, A0A6M8FBM9)
  4-CDP-2-C-methyl-D-erythritol + ATP = 4-CDP-2-C-methyl-D-erythritol 2-phosphate + ADP + H(+) [RHEA:18437]
Step 4 of 6: 2-C-methyl-D-erythritol 2,4-cyclodiphosphate synthase (EC 4.6.1.12). Genes: ispF (HNE05_12845, A0A6M8FJT2)
  4-CDP-2-C-methyl-D-erythritol 2-phosphate = 2-C-methyl-D-erythritol 2,4-cyclic diphosphate + CMP [RHEA:23864]
Step 5 of 6: (E)-4-hydroxy-3-methylbut-2-enyl-diphosphate synthase (flavodoxin) (EC 1.17.7.3). Genes: ispG (HNE05_13580, A0A6M8FU30)
  (2E)-4-hydroxy-3-methylbut-2-enyl diphosphate + oxidized [flavodoxin] + H2O + 2 H(+) = 2-C-methyl-D-erythritol 2,4-cyclic diphosphate + reduced [flavodoxin] [RHEA:43604]
Step 6 of 6: 4-hydroxy-3-methylbut-2-enyl diphosphate reductase (EC 1.17.7.4). Genes: ispH (HNE05_14455, A0A6M8G6C7)
  isopentenyl diphosphate + 2 oxidized [2Fe-2S]-[ferredoxin] + H2O = (2E)-4-hydroxy-3-methylbut-2-enyl diphosphate + 2 reduced [2Fe-2S]-[ferredoxin] + 2 H(+) [RHEA:24488]
  dimethylallyl diphosphate + 2 oxidized [2Fe-2S]-[ferredoxin] + H2O = (2E)-4-hydroxy-3-methylbut-2-enyl diphosphate + 2 reduced [2Fe-2S]-[ferredoxin] + 2 H(+) [RHEA:24825]
